Organism: Helicobacter apodemus. Proteins placed by automatic annotation (unreviewed entries).

Member: thymidylate synthase (FAD) (EC 2.1.1.148). Genes: thyX (LS72_004130, A0A4U8UFJ6)
  dUMP + (6R)-5,10-methylene-5,6,7,8-tetrahydrofolate + NADPH + H(+) = dTMP + (6S)-5,6,7,8-tetrahydrofolate + NADP(+) [RHEA:29043]

Pathway: dTTP biosynthesis (pyrimidine metabolism) in Helicobacter apodemus.
